Organism: Cedecea neteri. Proteins placed by automatic annotation (unreviewed entries).

Sub-pathway: pyridoxine 5'-phosphate from D-erythrose 4-phosphate
Step 1 of 5: erythrose-4-phosphate dehydrogenase (EC 1.2.1.72). Genes: gapA (JT31_15925, A0A089Q6I0)
  D-erythrose 4-phosphate + NAD(+) + H2O = 4-phospho-D-erythronate + NADH + 2 H(+) [RHEA:12056]
Step 2 of 5: 4-phosphoerythronate dehydrogenase (EC 1.1.1.290). Genes: pdxB (JT31_19265, A0A089Q304)
  4-phospho-D-erythronate + NAD(+) = (R)-3-hydroxy-2-oxo-4-phosphooxybutanoate + NADH + H(+) [RHEA:18829]
Step 3 of 5: phosphoserine transaminase (EC 2.6.1.52). Genes: serC (JT31_05190, A0A089RBT5)
  4-(phosphooxy)-L-threonine + 2-oxoglutarate = (R)-3-hydroxy-2-oxo-4-phosphooxybutanoate + L-glutamate [RHEA:16573]
  O-phospho-L-serine + 2-oxoglutarate = 3-phosphooxypyruvate + L-glutamate [RHEA:14329]
Step 4 of 5: 4-hydroxythreonine-4-phosphate dehydrogenase (EC 1.1.1.262). Genes: pdxA (JT31_08945, A0A089Q2J4)
  4-(phosphooxy)-L-threonine + NAD(+) = 3-amino-2-oxopropyl phosphate + CO2 + NADH [RHEA:32275]
Step 5 of 5: pyridoxine 5'-phosphate synthase (EC 2.6.99.2). Genes: pdxJ (JT31_17435, A0A089RIN4)
  3-amino-2-oxopropyl phosphate + 1-deoxy-D-xylulose 5-phosphate = pyridoxine 5'-phosphate + phosphate + 2 H2O + H(+) [RHEA:15265]

Pathway: pyridoxine 5'-phosphate biosynthesis (cofactor biosynthesis) in Cedecea neteri.
